One subsystem of AGORA2 Bacteroides caccae ERR1022460, a genome-scale metabolic model of Bacteroides caccae ERR1022460, version 2.01: 24 reactions and 27 genes.

- Water + Salicin 6-phosphate → 2-(Hydroxymethyl)phenol + D-Glucose 6-phosphate in the cytosol. 6-phospho-beta-glucosidase (EC 3.2.1.86), no gene assigned.
- D-Glucose 6-phosphate ⇌ beta-D-glucose 6-phosphate in the cytosol. alpha-D-Glucose 6-phosphate ketol-isomerase (EC 5.3.1.9), encoded by ERR1022460.contigs.RAST.CDS.1505.
- beta-D-glucose 6-phosphate ⇌ D-Fructose 6-phosphate in the cytosol. beta-D-Glucose 6-phosphate ketol-isomerase (EC 5.3.1.9), encoded by ERR1022460.contigs.RAST.CDS.1505.
- ATP + D-Fructose 6-phosphate → ADP + D-Fructose 1,6-bisphosphate + proton in the cytosol. Phosphofructokinase (EC 2.7.1.11), encoded by ERR1022460.contigs.RAST.CDS.1607.
- D-Fructose 1,6-bisphosphate ⇌ Dihydroxyacetone phosphate + Glyceraldehyde 3-phosphate in the cytosol. Fructose-Bisphosphate Aldolase (EC 4.1.2.13), encoded by ERR1022460.contigs.RAST.CDS.2270 or ERR1022460.contigs.RAST.CDS.3395.
- Dihydroxyacetone phosphate ⇌ Glyceraldehyde 3-phosphate in the cytosol. Triose-Phosphate Isomerase (EC 5.3.1.1), encoded by ERR1022460.contigs.RAST.CDS.1909 or ERR1022460.contigs.RAST.CDS.1910.
- Glyceraldehyde 3-phosphate + Nicotinamide adenine dinucleotide + hydrogenphosphate ⇌ 3-Phospho-D-glyceroyl phosphate + proton + Nicotinamide adenine dinucleotide - reduced in the cytosol. Glyceraldehyde-3-Phosphate Dehydrogenase (EC 1.2.1.12, 1.2.1.59), encoded by ERR1022460.contigs.RAST.CDS.2865.
- 3-Phospho-D-glycerate + ATP ⇌ 3-Phospho-D-glyceroyl phosphate + ADP in the cytosol. Phosphoglycerate Kinase (EC 2.7.2.3), encoded by ERR1022460.contigs.RAST.CDS.2251.
- D-Fructose 1,6-bisphosphate + Water → D-Fructose 6-phosphate + hydrogenphosphate in the cytosol. Fructose-Bisphosphatase (EC 3.1.3.11), encoded by ERR1022460.contigs.RAST.CDS.4303.
- D-Glucose 6-phosphate ⇌ D-Fructose 6-phosphate in the cytosol. Glucose-6-Phosphate Isomerase (EC 5.3.1.9), encoded by ERR1022460.contigs.RAST.CDS.1505.
- beta D-Glucose 1-phosphate ⇌ beta-D-glucose 6-phosphate in the cytosol. phosphoglucomutase (EC 5.4.2.2), encoded by ERR1022460.contigs.RAST.CDS.1503.
- D-Glucose 1-phosphate ⇌ D-Glucose 6-phosphate in the cytosol. Phosphoglucomutase (EC 5.4.2.2, 5.4.2.5, 5.4.2.8), encoded by ERR1022460.contigs.RAST.CDS.2516.
- Acetate + ATP + Coenzyme A → Acetyl-CoA + AMP + Diphosphate in the cytosol. Acetyl Coenzyme A Synthetase (EC 6.2.1.1), no gene assigned.
- S-Acetyldihydrolipoamide + Coenzyme A ⇌ Acetyl-CoA + dihydrolipoamide in the cytosol. pyruvate dehydrogenase (dihydrolipoamide) reversible (EC 2.3.1.12), encoded by ERR1022460.contigs.RAST.CDS.4395.
- dihydrolipoamide + Nicotinamide adenine dinucleotide → proton + lipoamide + Nicotinamide adenine dinucleotide - reduced in the cytosol. pyruvate dehydrogenase (dihydrolipoamide dehydrogenase) (EC 1.8.1.4), encoded by ERR1022460.contigs.RAST.CDS.695 or ERR1022460.contigs.RAST.CDS.4397 or (ERR1022460.contigs.RAST.CDS.3858 or ERR1022460.contigs.RAST.CDS.2522).
- D-Glycerate 2-phosphate ⇌ Water + Phosphoenolpyruvate in the cytosol. Enolase (EC 4.2.1.11), encoded by ERR1022460.contigs.RAST.CDS.433.
- ADP + proton + Phosphoenolpyruvate → ATP + Pyruvate in the cytosol. Pyruvate Kinase (EC 2.7.1.40), encoded by ERR1022460.contigs.RAST.CDS.3752.
- ATP + hydrogenphosphate + Pyruvate → AMP + proton + Phosphoenolpyruvate + Diphosphate in the cytosol. Pyruvate,phosphate dikinase. (EC 2.7.9.1), encoded by ERR1022460.contigs.RAST.CDS.4630.
- ATP + Water + Pyruvate → AMP + 2 proton + Phosphoenolpyruvate + hydrogenphosphate in the cytosol. phosphoenolpyruvate synthase (EC 2.7.9.2), encoded by ERR1022460.contigs.RAST.CDS.766.
- beta D-glucose ⇌ D-glucose in the cytosol. aldose 1-epimerase (glucose), reversible (EC 5.1.3.3), encoded by ERR1022460.contigs.RAST.CDS.4366 or ERR1022460.contigs.RAST.CDS.2547 or ERR1022460.contigs.RAST.CDS.4370.
- ATP + D-glucose → ADP + D-Glucose 6-phosphate + proton in the cytosol. Hexokinase (D-Glucose:ATP) (EC 2.7.1.1, 2.7.1.2), encoded by ERR1022460.contigs.RAST.CDS.2424 or ERR1022460.contigs.RAST.CDS.831.
- ATP + beta D-glucose → ADP + beta-D-glucose 6-phosphate + proton in the cytosol. ATPD-glucose 6-phosphotransferase (EC 2.7.1.1), encoded by ERR1022460.contigs.RAST.CDS.2424 or ERR1022460.contigs.RAST.CDS.831.
- ATP + D-Tagatose 6-phosphate → ADP + proton + D-Tagatose 1,6-biphosphate in the cytosol. Phosphofructokinase (EC 2.7.1.11), encoded by ERR1022460.contigs.RAST.CDS.1607.
- D-Glycerate 2-phosphate ⇌ 3-Phospho-D-glycerate in the cytosol. Phosphoglycerate Mutase (EC 5.4.2.1, 5.4.2.11, 5.4.2.12), encoded by ERR1022460.contigs.RAST.CDS.3396 or ERR1022460.contigs.RAST.CDS.2591.

Subsystem: Glycolysis/gluconeogenesis